CMP-3-deoxy-D-manno-octulosonate biosynthesis in Neptunomonas qingdaonensis

Class: Nucleotide-sugar biosynthesis. Proteins placed by automatic annotation (unreviewed entries).

Sub-pathway: CMP-3-deoxy-D-manno-octulosonate from 3-deoxy-D-manno-octulosonate and CTP
Step 1 of 1: 3-deoxy-manno-octulosonate cytidylyltransferase (EC 2.7.7.38). Genes: kdsB (SAMN05216175_106187, A0A1I2RM25)
  3-deoxy-alpha-D-manno-oct-2-ulosonate + CTP = CMP-3-deoxy-beta-D-manno-octulosonate + diphosphate [RHEA:23448]
